A KEGG organism pathway
Organism: Rhinopithecus bieti (black snub-nosed monkey) (Eukaryotes > Animals > Mammals > Primates)
The steps and any description are KEGG's general ones. This genome's genes are matched to them by orthology.

Interactions and regulation (reference wiring, genes placed by orthology):
- D-Fructose activates PIK3R3 group (PIK3R3, PIK3R2, PIK3R1, PIK3CB, PIK3CA, PIK3CD).
- PIK3R3 group activates Phosphatidylinositol-3,4,5-trisphosphate.
- Phosphatidylinositol-3,4,5-trisphosphate activates AKT3/AKT2/AKT1.
- AKT3/AKT2/AKT1 indirectly activates SLC2A5.
- The complex of TAS1R2 + TAS1R3 activates GNAT3.
- GNAT3 activates PLCB2 group (PLCB2, PLCB3, PLCB1, PLCB4).
- PLCB2 group activates Diacylglycerol.
- Diacylglycerol activates PRKCB.
- PRKCB indirectly activates SLC2A2.

Genes:
- 108522101: alpha-amylase 2B [K01176; EC 3.2.1.1]
- LCT (108539586): lactase-phlorizin hydrolase [K01229; EC 3.2.1.108, 3.2.1.62]
- MGAM (108541550): maltase-glucoamylase, intestinal [K12047; EC 3.2.1.20, 3.2.1.3]
- MGAM2 (108541557): putative maltase-glucoamylase-like protein FLJ16351 [K12047; EC 3.2.1.20, 3.2.1.3]
- SI (108540915): LOW QUALITY PROTEIN: sucrase-isomaltase, intestinal [K01203; EC 3.2.1.48, 3.2.1.10]
- SLC5A1 (108527591): sodium/glucose cotransporter 1 [K14158]
- ATP1A1 (108528132): sodium/potassium-transporting ATPase subunit alpha-1 [K01539; EC 7.2.2.13]
- ATP1A4 (108524039): sodium/potassium-transporting ATPase subunit alpha-4 isoform X1 [K01539; EC 7.2.2.13]
- ATP1A2 (108524041): sodium/potassium-transporting ATPase subunit alpha-2 [K01539; EC 7.2.2.13]
- ATP1B4 (108535342): protein ATP1B4 [K01540]
- ATP1B3 (108522426): sodium/potassium-transporting ATPase subunit beta-3 isoform X1 [K01540]
- ATP1B2 (108514361): sodium/potassium-transporting ATPase subunit beta-2 [K01540]
- ATP1B1 (108527281): sodium/potassium-transporting ATPase subunit beta-1 [K01540]
- FXYD2 (108536391): sodium/potassium-transporting ATPase subunit gamma isoform X1 [K01538]
- SLC2A2 (108515004): solute carrier family 2, facilitated glucose transporter member 2 [K07593]
- HK3 (108544799): hexokinase-3 isoform X1 [K00844; EC 2.7.1.1]
- HK2 (108531690): hexokinase-2 isoform X1 [K00844; EC 2.7.1.1]
- HK1 (108530364): hexokinase-1 isoform X1 [K00844; EC 2.7.1.1]
- HKDC1 (108530366): putative hexokinase HKDC1 isoform X1 [K00844; EC 2.7.1.1]
- SLC37A4 (108528638): glucose-6-phosphate exchanger SLC37A4 isoform X1 [K08171]
- G6PC1 (108526779): glucose-6-phosphatase isoform X1 [K01084; EC 3.1.3.9]
- G6PC3 (108532178): glucose-6-phosphatase 3 isoform X1 [K01084; EC 3.1.3.9]
- SLC2A5 (108517956): solute carrier family 2, facilitated glucose transporter member 5 isoform X1 [K08143]
- PIK3R3 (108535636): phosphatidylinositol 3-kinase regulatory subunit gamma isoform X1 [K02649]
- PIK3R2 (108534276): phosphatidylinositol 3-kinase regulatory subunit beta [K02649]
- PIK3R1 (108541175): phosphatidylinositol 3-kinase regulatory subunit alpha isoform X1 [K02649]
- PIK3CB (108544591): LOW QUALITY PROTEIN: phosphatidylinositol 4,5-bisphosphate 3-kinase catalytic subunit beta isoform [K00922; EC 2.7.1.153]
- PIK3CA (108532960): LOW QUALITY PROTEIN: phosphatidylinositol 4,5-bisphosphate 3-kinase catalytic subunit alpha isoform [K00922; EC 2.7.1.153]
- PIK3CD (108539355): phosphatidylinositol 4,5-bisphosphate 3-kinase catalytic subunit delta isoform isoform X1 [K00922; EC 2.7.1.153]
- AKT3 (108512498): RAC-gamma serine/threonine-protein kinase [K04456; EC 2.7.11.1]
- AKT2 (108539069): RAC-beta serine/threonine-protein kinase isoform X1 [K04456; EC 2.7.11.1]
- AKT1 (108521880): LOW QUALITY PROTEIN: RAC-alpha serine/threonine-protein kinase [K04456; EC 2.7.11.1]
- CACNA1D (108515198): voltage-dependent L-type calcium channel subunit alpha-1D isoform X1 [K04851]
- PRKCB (108538857): protein kinase C beta type [K19662; EC 2.7.11.13]
- TAS1R2 (108515296): taste receptor type 1 member 2 [K04625]
- TAS1R3 (108544208): LOW QUALITY PROTEIN: taste receptor type 1 member 3 [K04626]
- GNAT3 (108534880): guanine nucleotide-binding protein G(t) subunit alpha-3 [K19729]
- PLCB2 (108526885): 1-phosphatidylinositol 4,5-bisphosphate phosphodiesterase beta-2 isoform X1 [K05858; EC 3.1.4.11]
- PLCB3 (108542252): 1-phosphatidylinositol 4,5-bisphosphate phosphodiesterase beta-3 [K05858; EC 3.1.4.11]
- PLCB1 (108527553): 1-phosphatidylinositol 4,5-bisphosphate phosphodiesterase beta-1 [K05858; EC 3.1.4.11]
- PLCB4 (108527564): 1-phosphatidylinositol 4,5-bisphosphate phosphodiesterase beta-4 isoform X1 [K05858; EC 3.1.4.11]

Compounds on the reference map, across all species:
CO2; D-Glucose; Acetate; Calcium cation; Sucrose; D-Glucose 6-phosphate; D-Fructose; D-Galactose; Propanoate; Diacylglycerol; Maltose; Potassium cation; Lactose; Butanoic acid; Hydrogen; Starch; Xylan; Pectin; Cellulose; Sodium cation; Fructan; Maltotriose; Limit dextrin; Phosphatidylinositol-3,4,5-trisphosphate; Gum arabic; Saccharin sodium anhydrous; Sucralose

The pathway described above: Carbohydrate digestion and absorption - Rhinopithecus bieti (black snub-nosed monkey)
KEGG pathway rbb04973
Class: Organismal Systems > Digestive system

Dietary carbohydrate in humans and omnivorous animals is a major nutrient. The carbohydrates that we ingest vary from the lactose in milk to complex carbohydrates. These carbohydrates are digested to monosaccharides, mostly glucose, galactose and fructose, prior to absorption in the small intestine. Glucose and galactose are initially transported into the enterocyte by SGLT1 located in the apical brush border membrane and then exit through the basolateral membrane by either GLUT2 or exocytosis. In a new model of intestinal glucose absorption, transport by SGLT1 induces rapid insertion and activation of GLUT2 in the brush border membrane by a PKC betaII-dependent mechanism. Moreover, trafficking of apical GLUT2 is rapidly up-regulated by glucose and artificial sweeteners, which act through T1R2 + T1R3/alpha-gustducin to activate PLC-beta2 and PKC-beta II. Fructose is transported separately by the brush border GLUT5 and then released out of the enterocyte into the blood by GLUT2.

Related pathways:
- Tight junction; Taste transduction; Salivary secretion; Pancreatic secretion
